Organism: Populus trichocarpa
Source: MapMan bin assignment (PLAZA 5.0)

Homogalacturonan (82):
LOC7456677, LOC7486855, LOC7480780, LOC18094671, LOC7453961, LOC7464892, LOC7478925, LOC7472630, LOC7476660, LOC18098640, LOC7471606, LOC7488923, LOC7495526, LOC127904088, LOC7495241, LOC18100578, LOC7469497, LOC18097453, LOC7485900, LOC18100262, Potri.017G087300, LOC7494578, LOC18098639, LOC7486096, LOC7453748,
LOC7494027, LOC7485233, LOC7471605, LOC7468487, LOC7469496, LOC7487796, LOC7461286, LOC18107806, LOC18100264, LOC7478894, LOC7487797, LOC18100265, LOC112324147, LOC7496396, LOC18098638, LOC7482190, LOC7476742, LOC7475195, LOC7476661, LOC7485431, LOC7453717, LOC7453960, LOC7479130, LOC7488887, LOC7486854,
LOC7496670, Potri.003G002800, LOC18098573, LOC18107673, LOC7461226, LOC7478125, LOC7469664, LOC7478927, LOC7473014, LOC112324535, LOC18100052, LOC18110050, LOC7455411, LOC18100688, LOC18094669, LOC7476745, Potri.006G256700, LOC18103429, LOC7484363, LOC18100112, LOC127904087, LOC7476744, LOC7486688, LOC7484361, LOC18111197,
LOC7461977, LOC112323596, LOC18100268, LOC7475290, LOC18100263, LOC7470771, LOC18100287

Rhamnogalacturonan I (54):
- LOC7479632 (alpha-L-arabinofuranosidase 1)
- LOC18104386 (beta-galactosidase 16)
- LOC18096747 (beta-galactosidase 1)
- LOC7480151 (beta-galactosidase 3)
- LOC7491265 (probable beta-D-xylosidase 2)
- LOC7480784 (beta-xylosidase/alpha-L-arabinofuranosidase 2)
- LOC7484721 (rhamnogalacturonan I rhamnosyltransferase 1)
- LOC7481804 (probable arabinosyltransferase ARAD1)
- LOC7481635 (protein trichome birefringence-like 11)
- LOC7482204 (probable arabinosyltransferase ARAD1)
- LOC7460449 (probable beta-D-xylosidase 2)
- LOC18097672 (rhamnogalacturonan I rhamnosyltransferase 1)
- LOC7463208 (probable beta-D-xylosidase 7)
- LOC7477403 (probable hexosyltransferase MUCI70)
- LOC7497553 (galactan beta-1,4-galactosyltransferase GALS3)
- LOC18095581 (probable hexosyltransferase MUCI70)
- LOC18107085 (beta-galactosidase 9)
- LOC7453863 (rhamnogalacturonan I rhamnosyltransferase 1)
- LOC7482262 (putative beta-D-xylosidase)
- LOC7460969 (beta-galactosidase 16)
- LOC7467925 (beta-galactosidase 7)
- LOC18107361 (rhamnogalacturonan I rhamnosyltransferase 1-like)
- LOC7464047 (alpha-L-arabinofuranosidase 1)
- LOC18099521 (probable beta-D-xylosidase 7)
- LOC7468711 (protein trichome birefringence-like 10)
- LOC18099684 (aldehyde oxidase GLOX)
- LOC7477781 (galactan beta-1,4-galactosyltransferase GALS3)
- LOC18103028 (probable hexosyltransferase MUCI70)
- LOC7490670 (aldehyde oxidase GLOX)
- LOC7479166 (beta-galactosidase 6)
- LOC7497590 (beta-galactosidase)
- LOC7467866 (beta-galactosidase 16)
- LOC7472119 (beta-galactosidase 13)
- LOC7486611 (probable beta-D-xylosidase 7)
- LOC7472700 (probable beta-D-xylosidase 6)
- LOC18094855 (beta-galactosidase 1)
- LOC7463297 (beta-galactosidase 8)
- LOC7460710 (rhamnogalacturonan I rhamnosyltransferase 1)
- LOC7493931 (beta-galactosidase 5)
- LOC7471119 (putative beta-D-xylosidase)
- LOC7481562 (rhamnogalacturonan I rhamnosyltransferase 1)
- LOC7476854 (beta-galactosidase 15)
- LOC18099683 (aldehyde oxidase GLOX)
- LOC18095176 (probable beta-D-xylosidase 5)
- LOC18096813 (beta-galactosidase 17)
- LOC7495143 (probable beta-D-xylosidase 7)
- LOC7470401 (beta-galactosidase 13)
- LOC18100306 (beta-galactosidase 15)
- LOC7470014 (beta-galactosidase 3)
- LOC7458446 (galactan beta-1,4-galactosyltransferase GALS1)
- LOC7462332 (probable hexosyltransferase MUCI70)
- LOC18094334 (beta-galactosidase 15)
- LOC7485036 (beta-xylosidase/alpha-L-arabinofuranosidase 1)
- LOC7473018 (beta-xylosidase/alpha-L-arabinofuranosidase 2)

Rhamnogalacturonan II (8):
LOC18095591 LOC7457370 LOC7462336 LOC7468748 LOC7476925 LOC7479747 LOC7492498 LOC7492743

Xylogalacturonan (15):
- LOC127903949 (probable glycosyltransferase At5g20260)
- LOC127904868 (probable glycosyltransferase At5g20260)
- LOC127904871 (probable glycosyltransferase At3g42180)
- LOC18099922 (probable glycosyltransferase At5g20260)
- LOC18099923 (probable glycosyltransferase At5g20260)
- LOC18100090 (probable glycosyltransferase At5g03795)
- LOC18111091 (probable glycosyltransferase At3g42180)
- LOC18111092 (probable glycosyltransferase At5g20260)
- LOC18111093 (probable glycosyltransferase At5g20260)
- LOC7456021 (probable glycosyltransferase At3g07620)
- LOC7456023 (probable glycosyltransferase At5g03795)
- LOC7458380 (probable glycosyltransferase At5g11130)
- LOC7465397 (probable glycosyltransferase At5g25310)
- LOC7474668 (probable glycosyltransferase At5g20260)
- Potri.006G064900

Modification and degradation (47):
- LOC112323253 (polygalacturonase 1 beta-like protein 3)
- LOC18094642 (polygalacturonase QRT3)
- LOC18095377 (pectate lyase)
- LOC18097348 (probable pectate lyase 16)
- LOC18098410 (pectin acetylesterase 11)
- LOC18098411 (pectin acetylesterase 8)
- LOC18098443 (pectin acetylesterase 12)
- LOC18099035 (probable pectate lyase 4)
- LOC18099976 (pectin acetylesterase 5)
- LOC18100132 (probable pectate lyase 12)
- LOC18102818 (putative pectate lyase 2)
- LOC18105815 (pectate lyase)
- LOC7453817 (probable pectate lyase 18)
- LOC7456071 (polygalacturonase QRT3)
- LOC7457711 (pectate lyase 1)
- LOC7457856 (probable pectate lyase P59)
- LOC7458030 (polygalacturonase 1 beta-like protein 3)
- LOC7458080 (probable pectate lyase 18)
- LOC7460526 (probable pectate lyase 8)
- LOC7460766 (polygalacturonase At1g48100)
- LOC7467675 (pectate lyase)
- LOC7468445 (probable pectate lyase 13)
- LOC7468975 (polygalacturonase)
- LOC7469054 (polygalacturonase At1g48100)
- LOC7469382 (probable pectate lyase 8)
- LOC7471614 (polygalacturonase QRT3)
- LOC7471616 (polygalacturonase QRT3)
- LOC7471617 (polygalacturonase QRT3-like)
- LOC7472610 (pectate lyase)
- LOC7473225 (polygalacturonase 1 beta-like protein 3)
- LOC7473629 (polygalacturonase)
- LOC7474053 (pectin acetylesterase 9)
- LOC7477066 (probable pectate lyase 5)
- LOC7478187 (pectin acetylesterase 11)
- LOC7478867 (pectin acetylesterase 12)
- LOC7479851 (probable pectate lyase 13)
- LOC7481246 (probable pectate lyase 8)
- LOC7482285 (polygalacturonase QRT2)
- LOC7483648 (probable pectate lyase 22)
- LOC7484379 (pectin acetylesterase 9)
- LOC7484524 (probable pectate lyase 16)
- LOC7486834 (pectin acetylesterase 6)
- LOC7488611 (probable pectate lyase 8)
- LOC7494805 (probable pectate lyase 5)
- LOC7495953 (probable pectate lyase P59)
- LOC7496494 (pectin acetylesterase 10)
- LOC7496835 (polygalacturonase At1g48100)

MapMan bin: Cell wall organisation > pectin
Identifier: 21.3
Parent bin: Cell wall organisation
Child terms with annotated genes: Cell wall organisation > pectin > homogalacturonan (82); Cell wall organisation > pectin > rhamnogalacturonan I (54); Cell wall organisation > pectin > rhamnogalacturonan II (8); Cell wall organisation > pectin > xylogalacturonan (15); Cell wall organisation > pectin > modification and degradation (47)
